Protein ubiquitination in Tuber melanosporum Mel28

Class: Protein modification. Proteins placed by automatic annotation (unreviewed entries).

Other members. Genes: GSTUM_00003915001 (D5G424), GSTUM_00000174001 (D5G4Z8), GSTUM_00004382001 (D5G5K3), GSTUM_00001661001 (D5G692), GSTUM_00002417001 (D5G7A7), GSTUM_00005251001 (D5GAD5), GSTUM_00001209001 (D5GE90), GSTUM_00006439001 (D5GEE0), GSTUM_00006711001 (D5GF25), GSTUM_00006797001 (D5GFA2), GSTUM_00008236001 (D5GI22), GSTUM_00008570001 (D5GIM7), GSTUM_00008761001 (D5GJ02), GSTUM_00010140001 (D5GLD4), GSTUM_00010157001 (D5GLE4), GSTUM_00010617001 (D5GM99), GSTUM_00011744001 (D5GP79)
